Homologous recombination - Mus caroli (Ryukyu mouse)
KEGG pathway mcal03440
Organism: Mus caroli (Ryukyu mouse) (Eukaryotes > Animals > Mammals > Rodents)
The steps and any description are KEGG's general ones. This genome's genes are matched to them by orthology.
Class: Genetic Information Processing > Replication and repair

Interactions and regulation (reference wiring, genes placed by orthology):
- Atm phosphorylates Brca1.
- Brca1 binds Brip1, Bard1, Rbbp8, Palb2 and Abraxas1.
- Brca1 is linked to Brca2 and Sem1 (relation type not given).
- Rbbp8 binds Mre11.
- Brip1 binds Topbp1.
- Brca2 binds Sem1.
- Palb2 binds Brca2.
- Rad50 binds Mre11 and Rbbp8.
- Rad50 is linked to Nbn (relation type not given).
- Babam1 binds Babam2, Brcc3/110302962 [BRCC3] and Abraxas1.
- Babam1 is linked to Uimc1 (relation type not given).
- Sycp3/110301256 [SYCP3] inhibits Brca2.

Genes:
- Pnpt1 (110304831): polyribonucleotide nucleotidyltransferase [K00962; EC 2.7.7.8]
- Cdk1 (110303239): cyclin-dependent kinase 1 [K02087; EC 2.7.11.22, 2.7.11.23]
- Cdk2 (110303221): cyclin-dependent kinase 2 isoform X1 [K02206; EC 2.7.11.22]
- Mcm5 (110299781): DNA replication licensing factor MCM5 [K02209; EC 5.6.2.3]
- Mcm7 (110293972): DNA replication licensing factor MCM7 isoform X1 [K02210; EC 5.6.2.3]
- Mcm4 (110311400): DNA replication licensing factor MCM4 [K02212; EC 5.6.2.3]
- Chek1 (110301495): serine/threonine-protein kinase Chk1 [K02216; EC 2.7.11.1]
- Pold1 (110298217): DNA polymerase delta catalytic subunit [K02327; EC 2.7.7.7]
- Pold2 (110304853): DNA polymerase delta subunit 2 [K02328]
- 110301443: LOW QUALITY PROTEIN: DNA replication licensing factor MCM2-like [K02540; EC 5.6.2.3]
- Mcm3 (110283814): DNA replication licensing factor MCM3 isoform X1 [K02541; EC 5.6.2.3]
- Mcm6 (110284894): DNA replication licensing factor MCM6 [K02542; EC 5.6.2.3]
- Rad1 (110310409): cell cycle checkpoint protein [K02830; EC 3.1.11.2]
- Ssbp1 (110296304): single-strand DNA-binding protein [K03111]
- Top3a (110305549): DNA topoisomerase III [K03165; EC 5.6.2.1]
- Top3b (110311724): DNA topoisomerase III [K03165; EC 5.6.2.1]
- Pold3 (110298209): DNA polymerase delta subunit 3 isoform X1 [K03504]
- Pold4 (110285451): DNA polymerase delta subunit 4 [K03505]
- Tp53 (110305297): cellular tumor antigen p53 isoform X1 [K04451]
- Rad51 (110311908): DNA repair protein RAD51 homolog 1 [K04482]
- Atm (110301441): serine-protein kinase ATM [K04728; EC 2.7.11.1]
- Atr (110302416): serine/threonine-protein kinase ATR [K06640; EC 2.7.11.1]
- Chek2 (110294527): serine/threonine-protein kinase Chk2 isoform X1 [K06641; EC 2.7.11.1]
- Rad17 (110307801): cell cycle checkpoint protein [K06662]
- Rpa1 (110305398): replication protein A 70 kDa DNA-binding subunit [K07466]
- Mlh1 (110301878): DNA mismatch repair protein Mlh1 isoform X1 [K08734]
- Msh6 (110284330): DNA mismatch repair protein MSH6 [K08737]
- Brca2 (110294557): breast cancer type 2 susceptibility protein [K08775]
- Mus81 (110285495): crossover junction endonuclease MUS81 [K08991; EC 3.1.22.-]
- Slx4 (110312071): structure-specific endonuclease subunit SLX4 isoform X1 [K10484]
- 110286869: ubiquitin-conjugating enzyme E2 N [K10580; EC 2.3.2.23]
- Ube2n (110302737): ubiquitin-conjugating enzyme E2 N [K10580; EC 2.3.2.23]
- Herc2 (110297519): E3 ubiquitin-protein ligase HERC2 isoform X1 [K10595; EC 2.3.2.26]
- Brca1 (110304614): breast cancer type 1 susceptibility protein [K10605; EC 2.3.2.27]
- Rad18 (110296281): E3 ubiquitin-protein ligase RAD18 isoform X1 [K10627; EC 2.3.2.27]
- Rnf8 (110284182): E3 ubiquitin-protein ligase RNF8 isoform X2 [K10667; EC 2.3.2.27]
- Bard1 (110297033): BRCA1-associated RING domain protein 1 isoform X1 [K10683]
- Ube2v1 (110284288): ubiquitin-conjugating enzyme E2 variant [K10704]
- Ube2v2 (110311507): ubiquitin-conjugating enzyme E2 variant [K10704]
- Topbp1 (110302430): topoisomerase (DNA) II binding protein 1 [K10728]
- Recql4 (110310706): ATP-dependent DNA helicase Q4 [K10730; EC 5.6.2.4]
- Rpa2 (110292689): replication protein A 32 kDa subunit [K10739]
- Rpa3 (110296917): replication protein A 14 kDa subunit [K10740]
- Rpa4 (110287025): LOW QUALITY PROTEIN: replication protein A 30 kDa subunit [K10741]
- Dna2 (110302694): DNA replication ATP-dependent helicase/nuclease Dna2 [K10742; EC 5.6.2.3, 3.1.-.-]
- Exo1 (110297963): exonuclease 1 [K10746; EC 3.1.-.-]
- Lig1 (110297811): DNA ligase 1 isoform X1 [K10747; EC 6.5.1.1, 6.5.1.6, 6.5.1.7]
- Mre11 (110301322): double-strand break repair protein MRE11 [K10865]
- Rad50 (110305746): DNA repair protein RAD50 [K10866; EC 3.6.-.-]
- Nbn (110293038): nibrin [K10867]
- Rad51b (110306768): RAD51-like protein 1 [K10869]
- Rad51c (110305325): RAD51-like protein 2 [K10870]
- Rad51d (110305542): RAD51-like protein 3 [K10871]
- Rad52 (110296184): DNA repair and recombination protein RAD52 [K10873]
- Rad54l (110293393): DNA repair and recombination protein RAD54 and RAD54-like protein [K10875; EC 5.6.2.-]
- Rad54b (110292540): DNA repair and recombination protein RAD54B [K10877; EC 5.6.2.-]
- Xrcc2 (110295198): DNA-repair protein XRCC2 [K10879]
- Xrcc3 (110307397): DNA-repair protein XRCC3 [K10880]
- Sem1 (110296711): 26S proteasome complex subunit SEM1 [K10881]
- Fancm (110307393): fanconi anemia group M protein [K10896]
- Palb2 (110298061): partner and localizer of BRCA2 [K10897]
- Wrn (110299750): werner syndrome ATP-dependent helicase [K10900; EC 5.6.2.4]
- Blm (110298490): bloom syndrome protein [K10901; EC 5.6.2.4]
- Recql5 (110304186): ATP-dependent DNA helicase Q5 [K10902; EC 5.6.2.4]
- Hus1 (110305482): HUS1 checkpoint protein [K10903]
- Atrip (110302440): ATR interacting protein [K10905]
- Rmi1 (110307767): RecQ-mediated genome instability protein 1 [K10990]
- Rad9a (110285540): cell cycle checkpoint control protein RAD9A [K10994; EC 3.1.11.2]
- 110286167: histone H2A-Bbd type 2/3-like [K11251]
- 110286184: histone H2A-Bbd type 2/3-like [K11251]
- 110286366: histone H2A-Bbd type 2/3-like [K11251]
- 110286981: histone H2A-like 1 [K11251]
- 110287310: histone H2A-like 1 [K11251]
- 110287434: histone H2A-like [K11251]
- 110289846: histone H2A-Bbd type 1 [K11251]
- 110291267: histone H2A type 2-B [K11251]
- H2ac20 (110291268): histone H2A type 2-C [K11251]
- 110293432: histone H2A.Z-like [K11251]
- 110294102: histone H2A.Z [K11251]
- H2aj (110296247): histone H2A.J [K11251]
- H2ax (110301573): histone H2AX [K11251]
- Macroh2a2 (110302660): core histone macro-H2A.2 [K11251]
- H2az2 (110305155): histone H2A.V isoform X1 [K11251]
- H2ac25 (110306126): histone H2A type 3 [K11251]
- Macroh2a1 (110307790): core histone macro-H2A.1 isoform X1 [K11251]
- 110307887: histone H2A type 1-B/E [K11251]
- 110308101: histone H2A type 1-B/E [K11251]
- 110308102: histone H2A type 1-J-like [K11251]
- 110308103: histone H2A type 1-B/E [K11251]
- 110308113: histone H2A type 1-F [K11251]
- 110308158: histone H2A type 2-C [K11251]
- 110308462: histone H2A type 1-H-like [K11251]
- 110308465: histone H2A type 1-B/E [K11251]
- 110308656: histone H2A type 1-B/E-like [K11251]
- Pds5a (110294860): sister chromatid cohesion protein PDS5 homolog A [K11267]
- Pds5b (110295002): sister chromatid cohesion protein PDS5 homolog B [K11267]
- 110285328: histone H1.5-like [K11275]
- H1-10 (110296340): histone H1x [K11275]
- 110308094: histone H1.3 [K11275]
- H1-4 (110308095): histone H1.4 [K11275]
- H1-1 (110308096): histone H1.1 [K11275]
- H1-2 (110308097): histone H1.2 [K11275]
- H1-6 (110308098): histone H1t [K11275]
- H1-5 (110308651): histone H1.5 [K11275]
- H1-0 (110310351): histone H1.0 [K11275]
- Brcc3 (110286697): lys-63-specific deubiquitinase BRCC36 [K11864; EC 3.4.19.-]
- 110302962: lys-63-specific deubiquitinase BRCC36-like [K11864; EC 3.4.19.-]
- Babam2 (110294044): BRISC and BRCA1-A complex member 2 [K12173]
- Slx1a (110298501): structure-specific endonuclease subunit SLX1 [K15078; EC 3.6.1.-]
- Pif1 (110301924): ATP-dependent DNA helicase PIF1 [K15255; EC 5.6.2.3]
- Gen1 (110307209): holliday junction resolvase GEN1/YEN1 [K15338; EC 3.1.-.-]
- Brip1 (110305476): fanconi anemia group J protein [K15362; EC 5.6.2.3]
- Rmi2 (110311144): RecQ-mediated genome instability protein 2 [K15365]
- Pias4 (110303783): E3 SUMO-protein ligase PIAS4 [K16065; EC 2.3.2.27]
- 110301256: LOW QUALITY PROTEIN: synaptonemal complex protein 3-like [K19528]
- Sycp3 (110303095): synaptonemal complex protein 3 isoform X2 [K19528]
- Rbbp8 (110284835): DNA endonuclease RBBP8 [K20773; EC 3.1.-.-]
- Abraxas1 (110294450): BRCA1-A complex subunit Abraxas [K20774]
- Uimc1 (110307826): BRCA1-A complex subunit RAP80 [K20775]
- Babam1 (110299977): BRISC and BRCA1-A complex member 1 [K20776]
- 110286429: E3 ubiquitin-protein ligase RNF168-like [K20779; EC 2.3.2.31]
- Rnf168 (110311537): E3 ubiquitin-protein ligase RNF168 [K20779; EC 2.3.2.31]
- Mdc1 (110283925): mediator of DNA damage checkpoint protein 1 [K20780]
- Tp53bp1 (110290249): tumor suppressor p53-binding protein 1 [K20915]
- 110309904: LOW QUALITY PROTEIN: E3 SUMO-protein ligase NSE2-like [K22756; EC 2.3.2.-]
- Nsmce2 (110310041): E3 SUMO-protein ligase NSE2 isoform X2 [K22756; EC 2.3.2.-]
- Fignl1 (110305134): fidgetin-like protein 1 [K22766; EC 5.6.2.-]
- Smc5 (110285511): structural maintenance of chromosomes protein 5 [K22803]
- Smc6 (110306783): structural maintenance of chromosomes protein 6 [K22804]
- Spidr (110311779): DNA repair-scaffolding protein [K22806]
- Nsmce1 (110298715): non-structural maintenance of chromosomes element 1 homolog isoform X1 [K22817; EC 2.3.2.27]
- 110285389: non-structural maintenance of chromosomes element 3 [K22823]
- Nsmce3 (110298492): non-structural maintenance of chromosomes element 3 [K22823]
- Nsmce4a (110298129): non-structural maintenance of chromosomes element 4 [K22825]
- Zswim7 (110305310): zinc finger SWIM domain-containing protein 7 [K25770]
